Pyridoxine 5'-phosphate biosynthesis in Amycolatopsis marina

Class: Cofactor biosynthesis. Proteins placed by automatic annotation (unreviewed entries).

Sub-pathway: pyridoxine 5'-phosphate from D-erythrose 4-phosphate
Step 3 of 5: phosphoserine transaminase (EC 2.6.1.52). Genes: serC (SAMN05216266_13012, A0A1I1CI06)
  4-(phosphooxy)-L-threonine + 2-oxoglutarate = (R)-3-hydroxy-2-oxo-4-phosphooxybutanoate + L-glutamate [RHEA:16573]
  O-phospho-L-serine + 2-oxoglutarate = 3-phosphooxypyruvate + L-glutamate [RHEA:14329]
